AGORA2 Clostridiales incertae sedis nov ERR1022419: Transport, extracellular (part 1 of 2)
Organism: Clostridiales incertae sedis nov ERR1022419
105 reactions and 149 genes.

1. 1,2 diacylglycerol transport (extracellular to cytoplasm, n-C18:0)
   1,2-Diacyl-sn-glycerol (dioctadecanoyl, n-C18:0) [extracellular space] -> 1,2-Diacyl-sn-glycerol (dioctadecanoyl, n-C18:0) [cytosol]

2. Acetaldehyde Reversible Transport
   Acetaldehyde [extracellular space] <-> Acetaldehyde [cytosol]
   MetaNetX MNXR95212

3. Adenosylcobalamin transport via ABC system
   Adenosylcobalamin [extracellular space] + ATP [cytosol] + H2O [cytosol] -> Adenosylcobalamin [cytosol] + ADP [cytosol] + H+ [cytosol] + phosphate [cytosol]
   Genes: Clostridiales_incertae_sedis_nov_ERR1022419.RAST.CDS.3927 or Clostridiales_incertae_sedis_nov_ERR1022419.RAST.CDS.1207 or (Clostridiales_incertae_sedis_nov_ERR1022419.RAST.CDS.2691 or Clostridiales_incertae_sedis_nov_ERR1022419.RAST.CDS.3926) or (Clostridiales_incertae_sedis_nov_ERR1022419.RAST.CDS.2692 or Clostridiales_incertae_sedis_nov_ERR1022419.RAST.CDS.3925)
   MetaNetX MNXR79875

4. D-alanyl-D-alanine (DalaDala) transport via ABC system
   D-Alanyl-D-alanine [extracellular space] + ATP [cytosol] + H2O [cytosol] -> ADP [cytosol] + D-Alanyl-D-alanine [cytosol] + H+ [cytosol] + phosphate [cytosol]
   Genes: (Clostridiales_incertae_sedis_nov_ERR1022419.RAST.CDS.1726 or Clostridiales_incertae_sedis_nov_ERR1022419.RAST.CDS.2732) or Clostridiales_incertae_sedis_nov_ERR1022419.RAST.CDS.4191 or Clostridiales_incertae_sedis_nov_ERR1022419.RAST.CDS.3904 or Clostridiales_incertae_sedis_nov_ERR1022419.RAST.CDS.4193 or Clostridiales_incertae_sedis_nov_ERR1022419.RAST.CDS.2733

5. L-alanyl-L-aspartate transport via ABC system
   L-alanyl-L-aspartate [extracellular space] + ATP [cytosol] + H2O [cytosol] -> ADP [cytosol] + L-alanyl-L-aspartate [cytosol] + H+ [cytosol] + phosphate [cytosol]
   Genes: (Clostridiales_incertae_sedis_nov_ERR1022419.RAST.CDS.806 or Clostridiales_incertae_sedis_nov_ERR1022419.RAST.CDS.2236 or Clostridiales_incertae_sedis_nov_ERR1022419.RAST.CDS.3909) or (Clostridiales_incertae_sedis_nov_ERR1022419.RAST.CDS.803 or Clostridiales_incertae_sedis_nov_ERR1022419.RAST.CDS.802) or Clostridiales_incertae_sedis_nov_ERR1022419.RAST.CDS.4193
   MetaNetX MNXR66728

6. L-alanyl-L-glutamine transport via ABC system
   L-alanyl-L-glutamine [extracellular space] + ATP [cytosol] + H2O [cytosol] -> ADP [cytosol] + L-alanyl-L-glutamine [cytosol] + H+ [cytosol] + phosphate [cytosol]
   Genes: (Clostridiales_incertae_sedis_nov_ERR1022419.RAST.CDS.806 or Clostridiales_incertae_sedis_nov_ERR1022419.RAST.CDS.2236 or Clostridiales_incertae_sedis_nov_ERR1022419.RAST.CDS.3909) or (Clostridiales_incertae_sedis_nov_ERR1022419.RAST.CDS.802 or Clostridiales_incertae_sedis_nov_ERR1022419.RAST.CDS.803) or Clostridiales_incertae_sedis_nov_ERR1022419.RAST.CDS.4193
   MetaNetX MNXR66733

7. L-alanyl-L-glutamate transport via ABC system
   L-alanyl-L-glutamate [extracellular space] + ATP [cytosol] + H2O [cytosol] -> ADP [cytosol] + L-alanyl-L-glutamate [cytosol] + H+ [cytosol] + phosphate [cytosol]
   Genes: (Clostridiales_incertae_sedis_nov_ERR1022419.RAST.CDS.3909 or Clostridiales_incertae_sedis_nov_ERR1022419.RAST.CDS.2236 or Clostridiales_incertae_sedis_nov_ERR1022419.RAST.CDS.806) or (Clostridiales_incertae_sedis_nov_ERR1022419.RAST.CDS.802 or Clostridiales_incertae_sedis_nov_ERR1022419.RAST.CDS.803) or Clostridiales_incertae_sedis_nov_ERR1022419.RAST.CDS.4193
   MetaNetX MNXR27782

8. L-alanylglycine transport via ABC system
   L-alanylglycine [extracellular space] + ATP [cytosol] + H2O [cytosol] -> ADP [cytosol] + L-alanylglycine [cytosol] + H+ [cytosol] + phosphate [cytosol]
   Genes: (Clostridiales_incertae_sedis_nov_ERR1022419.RAST.CDS.3909 or Clostridiales_incertae_sedis_nov_ERR1022419.RAST.CDS.2236 or Clostridiales_incertae_sedis_nov_ERR1022419.RAST.CDS.806) or (Clostridiales_incertae_sedis_nov_ERR1022419.RAST.CDS.803 or Clostridiales_incertae_sedis_nov_ERR1022419.RAST.CDS.802) or Clostridiales_incertae_sedis_nov_ERR1022419.RAST.CDS.4193
   MetaNetX MNXR66734

9. L-alanyl-L-histidine transport via ABC system
   L-alanyl-L-histidine [extracellular space] + ATP [cytosol] + H2O [cytosol] -> ADP [cytosol] + L-alanyl-L-histidine [cytosol] + H+ [cytosol] + phosphate [cytosol]
   Genes: (Clostridiales_incertae_sedis_nov_ERR1022419.RAST.CDS.806 or Clostridiales_incertae_sedis_nov_ERR1022419.RAST.CDS.2236 or Clostridiales_incertae_sedis_nov_ERR1022419.RAST.CDS.3909) or (Clostridiales_incertae_sedis_nov_ERR1022419.RAST.CDS.802 or Clostridiales_incertae_sedis_nov_ERR1022419.RAST.CDS.803) or Clostridiales_incertae_sedis_nov_ERR1022419.RAST.CDS.4193
   MetaNetX MNXR66735

10. L-alanyl-L-leucine transport via ABC system
   L-alanyl-L-leucine [extracellular space] + ATP [cytosol] + H2O [cytosol] -> ADP [cytosol] + L-alanyl-L-leucine [cytosol] + H+ [cytosol] + phosphate [cytosol]
   Genes: (Clostridiales_incertae_sedis_nov_ERR1022419.RAST.CDS.806 or Clostridiales_incertae_sedis_nov_ERR1022419.RAST.CDS.2236 or Clostridiales_incertae_sedis_nov_ERR1022419.RAST.CDS.3909) or (Clostridiales_incertae_sedis_nov_ERR1022419.RAST.CDS.803 or Clostridiales_incertae_sedis_nov_ERR1022419.RAST.CDS.802) or Clostridiales_incertae_sedis_nov_ERR1022419.RAST.CDS.4193
   MetaNetX MNXR66736

11. L-alanyl-L-threonine transport via ABC system
   L-alanyl-L-threonine [extracellular space] + ATP [cytosol] + H2O [cytosol] -> ADP [cytosol] + L-alanyl-L-threonine [cytosol] + H+ [cytosol] + phosphate [cytosol]
   Genes: (Clostridiales_incertae_sedis_nov_ERR1022419.RAST.CDS.3909 or Clostridiales_incertae_sedis_nov_ERR1022419.RAST.CDS.2236 or Clostridiales_incertae_sedis_nov_ERR1022419.RAST.CDS.806) or (Clostridiales_incertae_sedis_nov_ERR1022419.RAST.CDS.802 or Clostridiales_incertae_sedis_nov_ERR1022419.RAST.CDS.803) or Clostridiales_incertae_sedis_nov_ERR1022419.RAST.CDS.4193
   MetaNetX MNXR79909

12. L-alanine transport in via proton symport
   L-alanine [extracellular space] + H+ [extracellular space] -> L-alanine [cytosol] + H+ [cytosol]
   Genes: Clostridiales_incertae_sedis_nov_ERR1022419.RAST.CDS.3448

13. Alanine-Sodium symporter
   L-alanine [extracellular space] + Sodium [extracellular space] <-> L-alanine [cytosol] + Sodium [cytosol]
   Genes: Clostridiales_incertae_sedis_nov_ERR1022419.RAST.CDS.3448
   MetaNetX MNXR637

14. Allatoin transport in via proton symport
   Allantoin [extracellular space] + H+ [extracellular space] <-> Allantoin [cytosol] + H+ [cytosol]
   Genes: Clostridiales_incertae_sedis_nov_ERR1022419.RAST.CDS.482 or Clostridiales_incertae_sedis_nov_ERR1022419.RAST.CDS.3373 or Clostridiales_incertae_sedis_nov_ERR1022419.RAST.CDS.93 or Clostridiales_incertae_sedis_nov_ERR1022419.RAST.CDS.4052 or Clostridiales_incertae_sedis_nov_ERR1022419.RAST.CDS.3816 or Clostridiales_incertae_sedis_nov_ERR1022419.RAST.CDS.1230 or Clostridiales_incertae_sedis_nov_ERR1022419.RAST.CDS.103
   MetaNetX MNXR81660

15. S-adenosyl-L-methionine transport in via proton symport
   S-Adenosyl-L-methionine [extracellular space] + H+ [extracellular space] -> S-Adenosyl-L-methionine [cytosol] + H+ [cytosol]
   MetaNetX MNXR703

16. L arginine transport in via proton symport
   L-arginine [extracellular space] + H+ [extracellular space] -> L-arginine [cytosol] + H+ [cytosol]
   MetaNetX MNXR786

17. Y+Lat2 Utilized Transport
   L-arginine [extracellular space] + Ornithine [cytosol] <-> L-arginine [cytosol] + Ornithine [extracellular space]
   Genes: Clostridiales_incertae_sedis_nov_ERR1022419.RAST.CDS.420 or Clostridiales_incertae_sedis_nov_ERR1022419.RAST.CDS.2369 or Clostridiales_incertae_sedis_nov_ERR1022419.RAST.CDS.2717 or Clostridiales_incertae_sedis_nov_ERR1022419.RAST.CDS.3330 or Clostridiales_incertae_sedis_nov_ERR1022419.RAST.CDS.1619 or Clostridiales_incertae_sedis_nov_ERR1022419.RAST.CDS.4005 or Clostridiales_incertae_sedis_nov_ERR1022419.RAST.CDS.135 or Clostridiales_incertae_sedis_nov_ERR1022419.RAST.CDS.1211 or Clostridiales_incertae_sedis_nov_ERR1022419.RAST.CDS.1064 or Clostridiales_incertae_sedis_nov_ERR1022419.RAST.CDS.338 or Clostridiales_incertae_sedis_nov_ERR1022419.RAST.CDS.890
   MetaNetX MNXR30738

18. arsenobetaine transport in via proton symport
   Arsenobetaine [extracellular space] + H+ [extracellular space] <-> Arsenobetaine [cytosol] + H+ [cytosol]
   Genes: Clostridiales_incertae_sedis_nov_ERR1022419.RAST.CDS.1039
   MetaNetX MNXR79899

19. L-aspartate reversible transport via proton symport
   L-aspartate [extracellular space] + H+ [extracellular space] <-> L-aspartate [cytosol] + H+ [cytosol]
   Genes: Clostridiales_incertae_sedis_nov_ERR1022419.RAST.CDS.3390 or Clostridiales_incertae_sedis_nov_ERR1022419.RAST.CDS.171
   MetaNetX MNXR873

20. Biotin transport via ABC system
   ATP [cytosol] + Biotin [extracellular space] + H2O [cytosol] -> ADP [cytosol] + Biotin [cytosol] + H+ [cytosol] + phosphate [cytosol]
   Genes: Clostridiales_incertae_sedis_nov_ERR1022419.RAST.CDS.4036 or Clostridiales_incertae_sedis_nov_ERR1022419.RAST.CDS.1850
   MetaNetX MNXR27598

21. Calcium transport via proton antiport, irreversible
   calcium(2+) [extracellular space] + H+ [cytosol] -> calcium(2+) [cytosol] + H+ [extracellular space]
   Genes: Clostridiales_incertae_sedis_nov_ERR1022419.RAST.CDS.2009
   MetaNetX MNXR1036

22. Cob(1)alamin transport via ABC system, EC 3.6.3.33
   ATP [cytosol] + Cob(I)alamin [extracellular space] + H2O [cytosol] -> ADP [cytosol] + Cob(I)alamin [cytosol] + H+ [cytosol] + phosphate [cytosol]
   Genes: Clostridiales_incertae_sedis_nov_ERR1022419.RAST.CDS.1207 or (Clostridiales_incertae_sedis_nov_ERR1022419.RAST.CDS.2692 or Clostridiales_incertae_sedis_nov_ERR1022419.RAST.CDS.3925) or (Clostridiales_incertae_sedis_nov_ERR1022419.RAST.CDS.3926 or Clostridiales_incertae_sedis_nov_ERR1022419.RAST.CDS.2691) or Clostridiales_incertae_sedis_nov_ERR1022419.RAST.CDS.3927
   MetaNetX MNXR81871

23. Cob(II)alamin transport via ABC system
   ATP [cytosol] + Cob(II)alamin [extracellular space] + H2O [cytosol] -> ADP [cytosol] + Cob(II)alamin [cytosol] + H+ [cytosol] + phosphate [cytosol]
   Genes: Clostridiales_incertae_sedis_nov_ERR1022419.RAST.CDS.1207
   MetaNetX MNXR79901

24. cadmium transport out via ABC system, EC 3.6.3.3, 3.6.3.46
   ATP [cytosol] + Cadmium [cytosol] + H2O [cytosol] -> ADP [cytosol] + Cadmium [extracellular space] + H+ [cytosol] + phosphate [cytosol]
   Genes: Clostridiales_incertae_sedis_nov_ERR1022419.RAST.CDS.4135 or Clostridiales_incertae_sedis_nov_ERR1022419.RAST.CDS.1820 or Clostridiales_incertae_sedis_nov_ERR1022419.RAST.CDS.3577
   MetaNetX MNXR19981

25. cellobiose transport via PEPPyr PTS
   cellobiose [extracellular space] + Phosphoenolpyruvate [cytosol] -> 6-Phospho-beta-D-glucosyl-(1,4)-D-glucose [cytosol] + Pyruvate [cytosol]
   Genes: Clostridiales_incertae_sedis_nov_ERR1022419.RAST.CDS.424
   MetaNetX MNXR66727

26. L-cysteinylglycine transport via ABC system
   ATP [cytosol] + L-cysteinylglycine [extracellular space] + H2O [cytosol] -> ADP [cytosol] + L-cysteinylglycine [cytosol] + H+ [cytosol] + phosphate [cytosol]
   Genes: (Clostridiales_incertae_sedis_nov_ERR1022419.RAST.CDS.806 or Clostridiales_incertae_sedis_nov_ERR1022419.RAST.CDS.2236 or Clostridiales_incertae_sedis_nov_ERR1022419.RAST.CDS.3909) or (Clostridiales_incertae_sedis_nov_ERR1022419.RAST.CDS.1726 or Clostridiales_incertae_sedis_nov_ERR1022419.RAST.CDS.2732) or Clostridiales_incertae_sedis_nov_ERR1022419.RAST.CDS.4191 or Clostridiales_incertae_sedis_nov_ERR1022419.RAST.CDS.3904 or (Clostridiales_incertae_sedis_nov_ERR1022419.RAST.CDS.803 or Clostridiales_incertae_sedis_nov_ERR1022419.RAST.CDS.802) or Clostridiales_incertae_sedis_nov_ERR1022419.RAST.CDS.4193 or Clostridiales_incertae_sedis_nov_ERR1022419.RAST.CDS.2733
   MetaNetX MNXR1130

27. choline transport via proton symport, reversible
   Choline [extracellular space] + H+ [extracellular space] <-> Choline [cytosol] + H+ [cytosol]
   Genes: Clostridiales_incertae_sedis_nov_ERR1022419.RAST.CDS.1097 or Clostridiales_incertae_sedis_nov_ERR1022419.RAST.CDS.3032
   MetaNetX MNXR1146

28. Chloride/proton antiport
   2 Chloride [extracellular space] + H+ [cytosol] <-> 2 Chloride [cytosol] + H+ [extracellular space]
   Genes: Clostridiales_incertae_sedis_nov_ERR1022419.RAST.CDS.3398

29. CO2 Transporter via Diffusion
   CO2 [extracellular space] <-> CO2 [cytosol]
   MetaNetX MNXR96810

30. chromate transport out via proton antiport
   chromate [cytosol] + H+ [extracellular space] <-> chromate [extracellular space] + H+ [cytosol]
   Genes: Clostridiales_incertae_sedis_nov_ERR1022419.RAST.CDS.789 or Clostridiales_incertae_sedis_nov_ERR1022419.RAST.CDS.790
   MetaNetX MNXR79905

31. cytosine transport in via proton symport
   cytosine [extracellular space] + H+ [extracellular space] -> cytosine [cytosol] + H+ [cytosol]
   Genes: Clostridiales_incertae_sedis_nov_ERR1022419.RAST.CDS.4052 or Clostridiales_incertae_sedis_nov_ERR1022419.RAST.CDS.3816 or Clostridiales_incertae_sedis_nov_ERR1022419.RAST.CDS.103 or Clostridiales_incertae_sedis_nov_ERR1022419.RAST.CDS.1230 or Clostridiales_incertae_sedis_nov_ERR1022419.RAST.CDS.482 or Clostridiales_incertae_sedis_nov_ERR1022419.RAST.CDS.3373 or Clostridiales_incertae_sedis_nov_ERR1022419.RAST.CDS.93

32. D-Alanine Transport via Proton Symport
   D-alanine [extracellular space] + H+ [extracellular space] <-> D-alanine [cytosol] + H+ [cytosol]
   Genes: Clostridiales_incertae_sedis_nov_ERR1022419.RAST.CDS.3448
   MetaNetX MNXR97135

33. ethanol reversible transport via proton symport
   Ethanol [extracellular space] + H+ [extracellular space] <-> Ethanol [cytosol] + H+ [cytosol]

34. Transport of Iron (Fe2+)
   Fe2+ [extracellular space] -> Fe2+ [cytosol]
   Genes: Clostridiales_incertae_sedis_nov_ERR1022419.RAST.CDS.1986 or Clostridiales_incertae_sedis_nov_ERR1022419.RAST.CDS.1924 or Clostridiales_incertae_sedis_nov_ERR1022419.RAST.CDS.4142
   MetaNetX MNXR99505

35. iron (III) transport via ABC system, EC 3.6.3.30
   ATP [cytosol] + Fe3+ [extracellular space] + H2O [cytosol] -> ADP [cytosol] + Fe3+ [cytosol] + H+ [cytosol] + phosphate [cytosol]
   MetaNetX MNXR2227

36. Folate Transport via Proton Symport
   Folate [extracellular space] + H+ [extracellular space] <-> Folate [cytosol] + H+ [cytosol]
   MetaNetX MNXR99612

37. formate transport via diffusion
   Formate [extracellular space] <-> Formate [cytosol]

38. fumarate reversible transport via symport
   Fumarate [extracellular space] + H+ [extracellular space] <-> Fumarate [cytosol] + H+ [cytosol]
   Genes: Clostridiales_incertae_sedis_nov_ERR1022419.RAST.CDS.3665
   MetaNetX MNXR2345

39. L-glutamate transport via proton symport, reversible
   L-glutamate [extracellular space] + H+ [extracellular space] <-> L-glutamate [cytosol] + H+ [cytosol]
   Genes: Clostridiales_incertae_sedis_nov_ERR1022419.RAST.CDS.171 or Clostridiales_incertae_sedis_nov_ERR1022419.RAST.CDS.3390
   MetaNetX MNXR31615

40. Glycyl-L-asparagine transport via ABC system
   ATP [cytosol] + Glycyl-L-asparagine [extracellular space] + H2O [cytosol] -> ADP [cytosol] + Glycyl-L-asparagine [cytosol] + H+ [cytosol] + phosphate [cytosol]
   Genes: (Clostridiales_incertae_sedis_nov_ERR1022419.RAST.CDS.806 or Clostridiales_incertae_sedis_nov_ERR1022419.RAST.CDS.2236 or Clostridiales_incertae_sedis_nov_ERR1022419.RAST.CDS.3909) or (Clostridiales_incertae_sedis_nov_ERR1022419.RAST.CDS.803 or Clostridiales_incertae_sedis_nov_ERR1022419.RAST.CDS.802) or Clostridiales_incertae_sedis_nov_ERR1022419.RAST.CDS.4193
   MetaNetX MNXR66738

41. Glycyl-L-aspartate transport via ABC system
   ATP [cytosol] + Glycyl-L-aspartate [extracellular space] + H2O [cytosol] -> ADP [cytosol] + Glycyl-L-aspartate [cytosol] + H+ [cytosol] + phosphate [cytosol]
   Genes: (Clostridiales_incertae_sedis_nov_ERR1022419.RAST.CDS.3909 or Clostridiales_incertae_sedis_nov_ERR1022419.RAST.CDS.2236 or Clostridiales_incertae_sedis_nov_ERR1022419.RAST.CDS.806) or (Clostridiales_incertae_sedis_nov_ERR1022419.RAST.CDS.803 or Clostridiales_incertae_sedis_nov_ERR1022419.RAST.CDS.802) or Clostridiales_incertae_sedis_nov_ERR1022419.RAST.CDS.4193
   MetaNetX MNXR66732

42. Glycine betaine transport via proton symport, reversible
   glycine betaine [extracellular space] + H+ [extracellular space] <-> glycine betaine [cytosol] + H+ [cytosol]
   Genes: Clostridiales_incertae_sedis_nov_ERR1022419.RAST.CDS.1039
   MetaNetX MNXR2745

43. sn-Glycerol 3-phosphate transport via ABC system, EC 3.6.3.20
   ATP [cytosol] + Glycerol 3-phosphate [extracellular space] + H2O [cytosol] -> ADP [cytosol] + Glycerol 3-phosphate [cytosol] + H+ [cytosol] + phosphate [cytosol]
   Genes: Clostridiales_incertae_sedis_nov_ERR1022419.RAST.CDS.1884
   MetaNetX MNXR2750

44. glycerol-3-phosphate transport in via proton symport
   Glycerol 3-phosphate [extracellular space] + H+ [extracellular space] <-> Glycerol 3-phosphate [cytosol] + H+ [cytosol]
   Genes: Clostridiales_incertae_sedis_nov_ERR1022419.RAST.CDS.487
   MetaNetX MNXR27795

45. Gly-Cys ABC transporter
   ATP [cytosol] + Gly-Cys [extracellular space] + H2O [cytosol] -> ADP [cytosol] + Gly-Cys [cytosol] + H+ [cytosol] + phosphate [cytosol]
   Genes: (Clostridiales_incertae_sedis_nov_ERR1022419.RAST.CDS.806 or Clostridiales_incertae_sedis_nov_ERR1022419.RAST.CDS.2236 or Clostridiales_incertae_sedis_nov_ERR1022419.RAST.CDS.3909) or (Clostridiales_incertae_sedis_nov_ERR1022419.RAST.CDS.802 or Clostridiales_incertae_sedis_nov_ERR1022419.RAST.CDS.803) or Clostridiales_incertae_sedis_nov_ERR1022419.RAST.CDS.4193 or (Clostridiales_incertae_sedis_nov_ERR1022419.RAST.CDS.4190 or Clostridiales_incertae_sedis_nov_ERR1022419.RAST.CDS.497 or Clostridiales_incertae_sedis_nov_ERR1022419.RAST.CDS.2731 or Clostridiales_incertae_sedis_nov_ERR1022419.RAST.CDS.1725 or Clostridiales_incertae_sedis_nov_ERR1022419.RAST.CDS.3902) or (Clostridiales_incertae_sedis_nov_ERR1022419.RAST.CDS.2730 or Clostridiales_incertae_sedis_nov_ERR1022419.RAST.CDS.3901 or Clostridiales_incertae_sedis_nov_ERR1022419.RAST.CDS.1724 or Clostridiales_incertae_sedis_nov_ERR1022419.RAST.CDS.4189)
   MetaNetX MNXR29608

46. Glycyl-L-glutamine transport via ABC system
   ATP [cytosol] + Glycyl-L-glutamine [extracellular space] + H2O [cytosol] -> ADP [cytosol] + Glycyl-L-glutamine [cytosol] + H+ [cytosol] + phosphate [cytosol]
   Genes: (Clostridiales_incertae_sedis_nov_ERR1022419.RAST.CDS.2236 or Clostridiales_incertae_sedis_nov_ERR1022419.RAST.CDS.3909 or Clostridiales_incertae_sedis_nov_ERR1022419.RAST.CDS.806) or (Clostridiales_incertae_sedis_nov_ERR1022419.RAST.CDS.803 or Clostridiales_incertae_sedis_nov_ERR1022419.RAST.CDS.802) or Clostridiales_incertae_sedis_nov_ERR1022419.RAST.CDS.4193
   MetaNetX MNXR66739

47. Glycyl-L-glutamate transport via ABC system
   ATP [cytosol] + Glycyl-L-glutamate [extracellular space] + H2O [cytosol] -> ADP [cytosol] + Glycyl-L-glutamate [cytosol] + H+ [cytosol] + phosphate [cytosol]
   Genes: (Clostridiales_incertae_sedis_nov_ERR1022419.RAST.CDS.806 or Clostridiales_incertae_sedis_nov_ERR1022419.RAST.CDS.3909 or Clostridiales_incertae_sedis_nov_ERR1022419.RAST.CDS.2236) or (Clostridiales_incertae_sedis_nov_ERR1022419.RAST.CDS.802 or Clostridiales_incertae_sedis_nov_ERR1022419.RAST.CDS.803) or Clostridiales_incertae_sedis_nov_ERR1022419.RAST.CDS.4193
   MetaNetX MNXR66729

48. Transport of Glycylleucine by the Apical Pept1 Amino Acid Transporters
   Glycylleucine [extracellular space] + H+ [extracellular space] -> Glycylleucine [cytosol] + H+ [cytosol]
   Genes: (Clostridiales_incertae_sedis_nov_ERR1022419.RAST.CDS.806 or Clostridiales_incertae_sedis_nov_ERR1022419.RAST.CDS.2236 or Clostridiales_incertae_sedis_nov_ERR1022419.RAST.CDS.3909) or (Clostridiales_incertae_sedis_nov_ERR1022419.RAST.CDS.803 or Clostridiales_incertae_sedis_nov_ERR1022419.RAST.CDS.802) or Clostridiales_incertae_sedis_nov_ERR1022419.RAST.CDS.4193
   MetaNetX MNXR100350

49. Glycyl-L-methionine transport via ABC system
   ATP [cytosol] + Glycyl-L-methionine [extracellular space] + H2O [cytosol] -> ADP [cytosol] + Glycyl-L-methionine [cytosol] + H+ [cytosol] + phosphate [cytosol]
   Genes: (Clostridiales_incertae_sedis_nov_ERR1022419.RAST.CDS.3909 or Clostridiales_incertae_sedis_nov_ERR1022419.RAST.CDS.2236 or Clostridiales_incertae_sedis_nov_ERR1022419.RAST.CDS.806) or (Clostridiales_incertae_sedis_nov_ERR1022419.RAST.CDS.802 or Clostridiales_incertae_sedis_nov_ERR1022419.RAST.CDS.803) or Clostridiales_incertae_sedis_nov_ERR1022419.RAST.CDS.4193
   MetaNetX MNXR66730